FMN biosynthesis in Niveispirillum cyanobacteriorum

Class: Cofactor biosynthesis. Proteins placed by automatic annotation (unreviewed entries).

Sub-pathway: FMN from riboflavin (ATP route)
Step 1 of 1: riboflavin kinase (EC 2.7.1.26); FAD synthase (EC 2.7.7.2). Genes: C0V82_05960 (A0A2K9N9J9)
  riboflavin + ATP = FMN + ADP + H(+) [RHEA:14357]
  FMN + ATP + H(+) = FAD + diphosphate [RHEA:17237]
